Traes_5DS_9B9365AF7 targets
Triticum aestivum, PlantRegMap

Genes with the motif in their promoter (1264):
EPlTAEG00000000043, EPlTAEG00000000111, EPlTAEG00000000153, EPlTAEG00000000275, EPlTAEG00000000352, EPlTAEG00000000411, EPlTAEG00000000412, EPlTAEG00000000561, EPlTAEG00000000650, EPlTAEG00000000654, EPlTAEG00000000874, EPlTAEG00000001071, EPlTAEG00000001202, EPlTAEG00000001207, EPlTAEG00000001211, EPlTAEG00000001223, EPlTAEG00000001292, EPlTAEG00000001407, EPlTAEG00000001495, EPlTAEG00000001525, EPlTAEG00000001543, EPlTAEG00000001681, EPlTAEG00000001710, EPlTAEG00000001735, EPlTAEG00000001844,
EPlTAEG00000001871, EPlTAEG00000001895, EPlTAEG00000001908, EPlTAEG00000001976, EPlTAEG00000002020, EPlTAEG00000002141, EPlTAEG00000002218, EPlTAEG00000002244, EPlTAEG00000002295, EPlTAEG00000002315, EPlTAEG00000002462, EPlTAEG00000002528, EPlTAEG00000002628, EPlTAEG00000002654, EPlTAEG00000002702, EPlTAEG00000002786, EPlTAEG00000002907, EPlTAEG00000003018, EPlTAEG00000003245, EPlTAEG00000003312, EPlTAEG00000003450, EPlTAEG00000003595, EPlTAEG00000003776, EPlTAEG00000003964, EPlTAEG00000003978,
EPlTAEG00000004003, EPlTAEG00000004031, EPlTAEG00000004038, EPlTAEG00000004194, EPlTAEG00000004331, EPlTAEG00000004496, EPlTAEG00000004516, EPlTAEG00000004595, EPlTAEG00000004713, EPlTAEG00000004837, EPlTAEG00000004894, EPlTAEG00000005088, EPlTAEG00000005107, EPlTAEG00000005302, EPlTAEG00000005450, EPlTAEG00000005599, EPlTAEG00000005612, EPlTAEG00000005657, EPlTAEG00000005710, EPlTAEG00000005722, EPlTAEG00000005899, EPlTAEG00000005932, EPlTAEG00000006193, EPlTAEG00000006245, EPlTAEG00000006420,
EPlTAEG00000006582, EPlTAEG00000006623, EPlTAEG00000006689, EPlTAEG00000006957, EPlTAEG00000007048, EPlTAEG00000007073, EPlTAEG00000007154, EPlTAEG00000007278, EPlTAEG00000007297, EPlTAEG00000007396, EPlTAEG00000007493, EPlTAEG00000007577, EPlTAEG00000007745, EPlTAEG00000007764, EPlTAEG00000007806, EPlTAEG00000007897, EPlTAEG00000007910, EPlTAEG00000007971, EPlTAEG00000008001, EPlTAEG00000008118, EPlTAEG00000008252, EPlTAEG00000008265, EPlTAEG00000008515, EPlTAEG00000008600, EPlTAEG00000008932,
EPlTAEG00000008935, EPlTAEG00000008961, EPlTAEG00000009002, EPlTAEG00000009024, EPlTAEG00000009148, EPlTAEG00000009553, EPlTAEG00000009622, EPlTAEG00000009643, EPlTAEG00000009756, EPlTAEG00000010038, EPlTAEG00000010068, EPlTAEG00000010100, EPlTAEG00000010124, EPlTAEG00000010136, TRAES3BF002300150CFD_g, TRAES3BF005400010CFD_TG, TRAES3BF007300070CFD_g, TRAES3BF007300120CFD_TG, TRAES3BF007300310CFD_g, TRAES3BF007400040CFD_g, TRAES3BF008500020CFD_g, TRAES3BF008600040CFD_g, TRAES3BF010800030CFD_g, TRAES3BF011700090CFD_g, TRAES3BF012400040CFD_g,
TRAES3BF012400060CFD_g, TRAES3BF012800070CFD_g, TRAES3BF013300050CFD_g, TRAES3BF014900010CFD_g, TRAES3BF015500010CFD_g, TRAES3BF016200120CFD_g, TRAES3BF016900020CFD_g, TRAES3BF021600120CFD_g, TRAES3BF021800230CFD_g, TRAES3BF023400040CFD_g, TRAES3BF024300210CFD_g, TRAES3BF024700010CFD_NCG, TRAES3BF024700360CFD_g, TRAES3BF025100030CFD_g, TRAES3BF025200040CFD_g, TRAES3BF026500010CFD_g, TRAES3BF027700140CFD_g, TRAES3BF027700150CFD_g, TRAES3BF028200070CFD_g, TRAES3BF028700100CFD_g, TRAES3BF032000060CFD_g, TRAES3BF032400010CFD_g, TRAES3BF032800030CFD_g, TRAES3BF034700040CFD_g, TRAES3BF035400060CFD_g,
TRAES3BF035700090CFD_g, TRAES3BF035900210CFD_g, TRAES3BF036700010CFD_g, TRAES3BF036800100CFD_g, TRAES3BF037500110CFD_g, TRAES3BF040900040CFD_g, TRAES3BF041000020CFD_g, TRAES3BF042100100CFD_g, TRAES3BF042100110CFD_g, TRAES3BF042100120CFD_g, TRAES3BF043500020CFD_g, TRAES3BF043500030CFD_g, TRAES3BF043700220CFD_g, TRAES3BF044900010CFD_g, TRAES3BF045000010CFD_g, TRAES3BF045500030CFD_g, TRAES3BF046300040CFD_g, TRAES3BF047500170CFD_g, TRAES3BF048900020CFD_TG, TRAES3BF049800100CFD_g, TRAES3BF050300010CFD_g, TRAES3BF051200010CFD_g, TRAES3BF051700010CFD_g, TRAES3BF052700370CFD_g, TRAES3BF053000010CFD_g,
TRAES3BF053100040CFD_g, TRAES3BF053500170CFD_g, TRAES3BF054400050CFD_g, TRAES3BF054400180CFD_g, TRAES3BF059500010CFD_g, TRAES3BF060400160CFD_g, TRAES3BF063800010CFD_g, TRAES3BF063800030CFD_g, TRAES3BF064000010CFD_g, TRAES3BF064000020CFD_g, TRAES3BF065100030CFD_g, TRAES3BF065400140CFD_g, TRAES3BF066600010CFD_g, TRAES3BF067800220CFD_g, TRAES3BF071300030CFD_g, TRAES3BF072400300CFD_g, TRAES3BF072500070CFD_g, TRAES3BF073600070CFD_g, TRAES3BF074000020CFD_g, TRAES3BF074000030CFD_g, TRAES3BF074100020CFD_g, TRAES3BF074300050CFD_g, TRAES3BF074600020CFD_g, TRAES3BF074700010CFD_g, TRAES3BF074800080CFD_g,
TRAES3BF074800090CFD_g, TRAES3BF074900040CFD_g, TRAES3BF075600010CFD_g, TRAES3BF075800110CFD_g, TRAES3BF076800010CFD_g, TRAES3BF078400010CFD_TG, TRAES3BF081300080CFD_g, TRAES3BF082500080CFD_g, TRAES3BF082800130CFD_g, TRAES3BF083000090CFD_g, TRAES3BF084200030CFD_g, TRAES3BF087200020CFD_g, TRAES3BF087600040CFD_g, TRAES3BF088600060CFD_g, TRAES3BF089000240CFD_g, TRAES3BF089300150CFD_g, TRAES3BF089400020CFD_g, TRAES3BF091000040CFD_g, TRAES3BF091200100CFD_g, TRAES3BF091300120CFD_g, TRAES3BF091600180CFD_g, TRAES3BF091900150CFD_g, TRAES3BF092900020CFD_g, TRAES3BF093700110CFD_g, TRAES3BF093900020CFD_g,
TRAES3BF096900160CFD_g, TRAES3BF098600050CFD_g, TRAES3BF099800060CFD_g, TRAES3BF101100070CFD_g, TRAES3BF101200030CFD_g, TRAES3BF104500020CFD_g, TRAES3BF110300150CFD_g, TRAES3BF110600040CFD_g, TRAES3BF112000020CFD_g, TRAES3BF112700010CFD_g, TRAES3BF112800020CFD_g, TRAES3BF113300060CFD_g, TRAES3BF113400210CFD_g, TRAES3BF116200050CFD_g, TRAES3BF116200150CFD_g, TRAES3BF128500010CFD_g, TRAES3BF128500060CFD_g, TRAES3BF128500120CFD_g, TRAES3BF128500130CFD_g, TRAES3BF128500190CFD_g, TRAES3BF133500010CFD_RG, TRAES3BF134600010CFD_g, TRAES3BF136200030CFD_g, TRAES3BF151600020CFD_g, TRAES3BF154000010CFD_g,
TRAES3BF159000030CFD_g, TRAES3BF168400240CFD_g, TRAES3BF168900060CFD_g, TRAES3BF171700040CFD_g, TRAES3BF171700160CFD_g, TRAES3BF182800030CFD_g, TRAES3BF184200030CFD_g, TRAES3BF249800010CFD_g, TRAES3BF267500080CFD_g, TRAES3BF274200050CFD_g, TRAES3BF278100130CFD_g, Traes_1AL_047E5779D, Traes_1AL_04C9CFE29, Traes_1AL_096D3C715, Traes_1AL_0C4569D17, Traes_1AL_0D46979E7, Traes_1AL_143E57B72, Traes_1AL_1538AC680, Traes_1AL_24185F4B6, Traes_1AL_2858B56A7, Traes_1AL_2F8813B39, Traes_1AL_3B838C090, Traes_1AL_4279FC16A, Traes_1AL_55193240C, Traes_1AL_5AD4E3431,
Traes_1AL_5C1CB556A, Traes_1AL_60B57FD46, Traes_1AL_65B4AE424, Traes_1AL_6F1332D75, Traes_1AL_70C6B29A7, Traes_1AL_783DB203B, Traes_1AL_7CF0EC31F, Traes_1AL_8264ECC42, Traes_1AL_868534FAE, Traes_1AL_8F196786F, Traes_1AL_9A161C892, Traes_1AL_9C8C4752A, Traes_1AL_B14164599, Traes_1AL_B45E02BBA, Traes_1AL_B649BCDF6, Traes_1AL_B64E75138, Traes_1AL_C407541EB, Traes_1AL_C759F3DB6, Traes_1AL_D54995DEA, Traes_1AL_E8C262A2A, Traes_1AL_ED434CF8B, Traes_1AL_F88463367, Traes_1AL_F9D5AFBC3, Traes_1AL_FB0466848, Traes_1AS_0A17777BA,
Traes_1AS_13160329A, Traes_1AS_2787B96B5, Traes_1AS_44004B205, Traes_1AS_4F03F69AA, Traes_1AS_6004F782E, Traes_1AS_6E755F062, Traes_1AS_9623EDCAC, Traes_1AS_C4ED9BEE6, Traes_1AS_C7D489C03, Traes_1AS_D5913ACDC, Traes_1AS_FA450ADA7, Traes_1BL_00542B4BA, Traes_1BL_03AD1C12F, Traes_1BL_05EB7AD97, Traes_1BL_0FC91FDA0, Traes_1BL_20ACD3421, Traes_1BL_24850CFA6, Traes_1BL_2C6C22400, Traes_1BL_2DC5F0295, Traes_1BL_2E28AF78A, Traes_1BL_34814DE4A, Traes_1BL_508896426, Traes_1BL_5AD7A51E2, Traes_1BL_5CCE74E08, Traes_1BL_5F5FD0364,
Traes_1BL_6571C9DFE, Traes_1BL_751E80A9A, Traes_1BL_850B64FB8, Traes_1BL_880809A451, Traes_1BL_92D564942, Traes_1BL_99C748D51, Traes_1BL_ACC9DDA86, Traes_1BL_B0F4F6E5C, Traes_1BL_B77733ED8, Traes_1BL_BCA1AABF7, Traes_1BL_C54EE9305, Traes_1BL_D90F27EE3, Traes_1BL_EA536B3DD, Traes_1BL_F1066854B, Traes_1BS_02B899130, Traes_1BS_14EE461B0, Traes_1BS_20DB6A3F2, Traes_1BS_239E0BC00, Traes_1BS_23F85A1B8, Traes_1BS_2A33D289F, Traes_1BS_2B0797203, Traes_1BS_417F1AF37, Traes_1BS_417F1AF371, Traes_1BS_45869F446, Traes_1BS_4617D95F3,
Traes_1BS_7101D8D63, Traes_1BS_729E014A6, Traes_1BS_76103FCC0, Traes_1BS_80E3F3FA5, Traes_1BS_8795B0E4F, Traes_1BS_9248013A7, Traes_1BS_944EDAD7E, Traes_1BS_A0B7EE323, Traes_1BS_A44C97E0F, Traes_1BS_B1B8D51BE, Traes_1BS_CC6C7C336, Traes_1BS_CFF6DF7BB, Traes_1BS_F87AE2D70, Traes_1DL_09A2FB54D, Traes_1DL_0D8E64F49, Traes_1DL_0F9BA242A, Traes_1DL_1853081BE, Traes_1DL_18AD66E3B, Traes_1DL_293FC1196, Traes_1DL_6B1206AF4, Traes_1DL_6FC2A3EE3, Traes_1DL_74B79A19A, Traes_1DL_8C08BB27F, Traes_1DL_93D1539C4, Traes_1DL_96374948E,
Traes_1DL_994340412, Traes_1DL_A36C36962, Traes_1DL_AD1D08A18, Traes_1DL_B1B8ADCC3, Traes_1DL_C7BB02D98, Traes_1DL_CAE79B246, Traes_1DL_F1BBE7150, Traes_1DL_F9E8D5568, Traes_1DL_FB0D5284C, Traes_1DS_1985D8B8B, Traes_1DS_1D69583A1, Traes_1DS_2BA3DF717, Traes_1DS_2C82C3024, Traes_1DS_34596D06E, Traes_1DS_40BDC62E9, Traes_1DS_44680DEBE, Traes_1DS_4D197A556, Traes_1DS_52F1D5B80, Traes_1DS_578ADDF80, Traes_1DS_5E944B531, Traes_1DS_61F99C497, Traes_1DS_8E3528A56, Traes_1DS_9C524AAC6, Traes_1DS_9E77B6283, Traes_1DS_9E9ED97CA,
Traes_1DS_B4604B77A, Traes_1DS_B5F4582B9, Traes_1DS_C025DF3B8, Traes_1DS_C1D7139D7, Traes_1DS_F34758166, Traes_1DS_F3F17A72C, Traes_1DS_F50F4FD97, Traes_2AL_02C399D2E, Traes_2AL_077301DD9, Traes_2AL_0CDCD0776, Traes_2AL_0EFC246E7, Traes_2AL_0EFC246E71, Traes_2AL_1F06B7AB4, Traes_2AL_217582082, Traes_2AL_25A3F6BAC, Traes_2AL_2A29F5945, Traes_2AL_2CCCF0FE5, Traes_2AL_31155793E, Traes_2AL_43491B9E0, Traes_2AL_4909F75E6, Traes_2AL_4C5981557, Traes_2AL_50F552E3A, Traes_2AL_57DBE964F, Traes_2AL_59EF1AEB0, Traes_2AL_59F50637F,
Traes_2AL_5B8AF0B6C, Traes_2AL_5DD76A49F, Traes_2AL_72F4E1905, Traes_2AL_73C159267, Traes_2AL_771E5F392, Traes_2AL_86C48278D, Traes_2AL_8A030D048, Traes_2AL_8A6E84B96, Traes_2AL_99E38D2A7, Traes_2AL_9A7C0C781, Traes_2AL_A3A25F40E, Traes_2AL_AB5107A3A, Traes_2AL_B4BF6A40D, Traes_2AL_B606DD67E, Traes_2AL_BC713610A, Traes_2AL_C7E806D1A, Traes_2AL_C8A429FEF, Traes_2AL_C96E5949A, Traes_2AL_CAEA66C15, Traes_2AL_D149074A3, Traes_2AL_D4F7F82FC, Traes_2AL_DDA32D4A4, Traes_2AL_E4CB42F5F, Traes_2AL_E9CDA0B17, Traes_2AL_EA3C8144B,
Traes_2AL_FB92D7385, Traes_2AS_07CF22EB4, Traes_2AS_07CF22EB41, Traes_2AS_0A7765B12, Traes_2AS_12C90EE92, Traes_2AS_1DDDC8C2D, Traes_2AS_1F35CBAEE, Traes_2AS_26DA90311, Traes_2AS_28AE2B07E, Traes_2AS_33245BA7E, Traes_2AS_39170D700, Traes_2AS_45715D804, Traes_2AS_520092B9F, Traes_2AS_59A09FAE0, Traes_2AS_617EE2FA7, Traes_2AS_6A8726CC5, Traes_2AS_6C89A3064, Traes_2AS_7538F498F, Traes_2AS_7538F498F1, Traes_2AS_7538F498F2, Traes_2AS_7922F879A, Traes_2AS_89048AA8B, Traes_2AS_B61546D49, Traes_2AS_B967C500F, Traes_2AS_C8325AEE0,
Traes_2AS_EB431B6B5, Traes_2AS_EEADD06D6, Traes_2AS_FAB03580F, Traes_2AS_FFE06573D, Traes_2BL_08DD10A45, Traes_2BL_09A0F0D2D, Traes_2BL_0AF92756E, Traes_2BL_21BEB1963, Traes_2BL_269E2CEF3, Traes_2BL_278EA015C, Traes_2BL_320D54634, Traes_2BL_32F6D9AE4, Traes_2BL_4129560DC, Traes_2BL_43261FCED, Traes_2BL_4983D449D, Traes_2BL_498D3C259, Traes_2BL_56779CC56, Traes_2BL_5961E6C441, Traes_2BL_5D16D7435, Traes_2BL_62C72FA33, Traes_2BL_752DE4924, Traes_2BL_7FA223B2B, Traes_2BL_809338986, Traes_2BL_95C9BB90D, Traes_2BL_9A9842AA7,
Traes_2BL_A4574D311, Traes_2BL_A6E213603, Traes_2BL_AA9337DF3, Traes_2BL_AE82A9F1C, Traes_2BL_AFB41ECD8, Traes_2BL_B920F143D, Traes_2BL_C2AFAED96, Traes_2BL_C5A1C8C48, Traes_2BL_C5A3BDDAF, Traes_2BL_C7F1D7164, Traes_2BL_D1A2A798A, Traes_2BL_D2FAF25E4, Traes_2BL_D372942D1, Traes_2BL_D9F91A381, Traes_2BL_E01FA173E, Traes_2BL_E662F34E3, Traes_2BL_EC0FF1ACA, Traes_2BL_FE131C50C, Traes_2BS_03909B330, Traes_2BS_0FA5D0B6E, Traes_2BS_1BA4D61A5, Traes_2BS_1BA4D61A51, Traes_2BS_2272AAEE2, Traes_2BS_271E1CF6E, Traes_2BS_3834D0527,
Traes_2BS_3C691DEAB, Traes_2BS_3DE39B00E, Traes_2BS_4AC449580, Traes_2BS_4AD0F6412, Traes_2BS_5B4DC015B, Traes_2BS_5D9CD75EE, Traes_2BS_6CC786685, Traes_2BS_6CF224DC8, Traes_2BS_79D534D71, Traes_2BS_7C75EBA4A, Traes_2BS_80CC51D52, Traes_2BS_879C9F664, Traes_2BS_879C9F6641, Traes_2BS_88E423F22, Traes_2BS_8DCAE9C0A, Traes_2BS_A61094919, Traes_2BS_AEDF00C67, Traes_2BS_B6E90913E, Traes_2BS_B82978D35, Traes_2BS_B8F275683, Traes_2BS_CAA1398DB, Traes_2BS_CC782D96D, Traes_2BS_CDE410A7D, Traes_2BS_D583D1FD6, Traes_2BS_E5FC13D41,
Traes_2BS_EA06DD64F, Traes_2BS_F170657C8, Traes_2BS_F7DE28BC9, Traes_2BS_FC7817CD5, Traes_2DL_0032C6179, Traes_2DL_030C04724, Traes_2DL_03C813801, Traes_2DL_06741A74F, Traes_2DL_1CF6D0B32, Traes_2DL_29455FE17, Traes_2DL_2CD927FDA, Traes_2DL_2DFD7A000, Traes_2DL_314DB12001, Traes_2DL_36D91761D, Traes_2DL_3B42FE767, Traes_2DL_488816050, Traes_2DL_5A2381464, Traes_2DL_60E6F924A, Traes_2DL_610286BA1, Traes_2DL_629DE1ACC, Traes_2DL_6362CF52E, Traes_2DL_69EB061DB, Traes_2DL_6DC77BD74, Traes_2DL_767FC0902, Traes_2DL_77FF3B09E,
Traes_2DL_790D41168, Traes_2DL_7BC5B0B73, Traes_2DL_7C0B11E71, Traes_2DL_7FF62517F, Traes_2DL_82737388E, Traes_2DL_887682309, Traes_2DL_924CA5E17, Traes_2DL_94B48B5ED, Traes_2DL_94F3DAAE6, Traes_2DL_9CE71F80F, Traes_2DL_A05F79AA8, Traes_2DL_D88CB3357, Traes_2DL_E16293BA8, Traes_2DL_EDB6FEF3B, Traes_2DL_EE2EDAB78, Traes_2DL_FB335A13F, Traes_2DS_11CC4F987, Traes_2DS_1A1A89655, Traes_2DS_28E23A3D3, Traes_2DS_30A56657D, Traes_2DS_3D2C53D93, Traes_2DS_467C1CCA3, Traes_2DS_4C8E5F416, Traes_2DS_637EBDDC6, Traes_2DS_6707A5763,
Traes_2DS_701862F98, Traes_2DS_7290B1488, Traes_2DS_7736A27EC, Traes_2DS_856751083, Traes_2DS_8713E6BAB, Traes_2DS_90621ECF4, Traes_2DS_9363510AE, Traes_2DS_A32E0CCF5, Traes_2DS_B0068A919, Traes_2DS_B898D36BE, Traes_2DS_BD3856CD8, Traes_2DS_CED14CAA6, Traes_2DS_D31AEAD3E, Traes_2DS_D9BBDFA85, Traes_2DS_F48F4CA0F, Traes_2DS_FE7E24429, Traes_3AL_0360C0D50, Traes_3AL_07750B6E9, Traes_3AL_0FFDB21D6, Traes_3AL_1C6913A32, Traes_3AL_400619BB0, Traes_3AL_469BDE4E4, Traes_3AL_4F4DDBD24, Traes_3AL_528C5953D, Traes_3AL_58B8BF68F,
Traes_3AL_593117EE0, Traes_3AL_69B2A9F98, Traes_3AL_7F0DD95F8, Traes_3AL_82A0526F4, Traes_3AL_86267AEB2, Traes_3AL_8A49312AB, Traes_3AL_8B53818F8, Traes_3AL_989AE5FD3, Traes_3AL_BE11882DF, Traes_3AL_C729D25F8, Traes_3AL_C9D113CB8, Traes_3AL_CE3238869, Traes_3AL_CE71DB4E6, Traes_3AL_D207C9374, Traes_3AL_DA1B335B6, Traes_3AL_F8C3F27A3, Traes_3AS_109366C4A, Traes_3AS_16C7E333C, Traes_3AS_39170D700, Traes_3AS_51CE5A532, Traes_3AS_6ABB22CEC, Traes_3AS_8ACFB4CCE, Traes_3AS_944D741DB, Traes_3AS_959B5EBF4, Traes_3AS_BFA5B1444,
Traes_3AS_D825CC713, Traes_3AS_DD34DDDE1, Traes_3AS_DFF241D83, Traes_3AS_E66A88CE31, Traes_3AS_F565F74EF, Traes_3B_250DAB3C0, Traes_3B_420994D45, Traes_3B_47C2F5C25, Traes_3B_636D755BB, Traes_3B_6FBC4039B, Traes_3B_729E014A6, Traes_3B_8B7016D2A1, Traes_3B_AC9228909, Traes_3B_BC21A4509, Traes_3B_C3CA81F1A, Traes_3DL_07CA8E27E, Traes_3DL_1F93BCCB3, Traes_3DL_22E6E3347, Traes_3DL_2DFEC0902, Traes_3DL_32D8BC0CE, Traes_3DL_39170D700, Traes_3DL_3F38A341F, Traes_3DL_4BA646435, Traes_3DL_605262317, Traes_3DL_729E014A6,
Traes_3DL_83B339561, Traes_3DL_87A1921B5, Traes_3DL_ABDA89A2A, Traes_3DL_C22C625F6, Traes_3DL_CB9CA6DF6, Traes_3DL_CBB57F249, Traes_3DL_D033F3219, Traes_3DL_DFEA98709, Traes_3DL_E355EEE1C, Traes_3DL_E400E521A, Traes_3DS_04185602B, Traes_3DS_0AD625553, Traes_3DS_1BB6E34D8, Traes_3DS_1FAF94150, Traes_3DS_34A6FE309, Traes_3DS_4F50A227C, Traes_3DS_53669AB8D, Traes_3DS_53A70C5DC, Traes_3DS_650268757, Traes_3DS_701C29E14, Traes_3DS_71507F6C8, Traes_3DS_A233127A5, Traes_3DS_C3D693458, Traes_3DS_D169C904E, Traes_3DS_DE33AA7D0,
Traes_3DS_EFCF62EC9, Traes_3DS_F20CF3336, Traes_3DS_FAF274955, Traes_3DS_FEAEBAEF4, Traes_4AL_01481F814, Traes_4AL_179419852, Traes_4AL_1EE539BEC, Traes_4AL_23F5325B3, Traes_4AL_254A79CB4, Traes_4AL_257914351, Traes_4AL_27F2F1DB0, Traes_4AL_314A51CED, Traes_4AL_3474380C8, Traes_4AL_4D0EE1369, Traes_4AL_5CC914E5A, Traes_4AL_6038F6618, Traes_4AL_6752FAFB9, Traes_4AL_6E7713B2F, Traes_4AL_78F06A39A, Traes_4AL_87C7DAF64, Traes_4AL_96068A41E, Traes_4AL_97CDAC3EB, Traes_4AL_9CAEAA69F, Traes_4AL_A1BEA87AB, Traes_4AL_ABB3BB09F,
Traes_4AL_AF98E785A, Traes_4AL_B0395ACE3, Traes_4AL_B21763AAA, Traes_4AL_B3963A0E7, Traes_4AL_B6D3C0C78, Traes_4AL_BA28527F3, Traes_4AL_BCF6F28CC, Traes_4AL_BE405B578, Traes_4AL_C30406196, Traes_4AL_C6DEABC36, Traes_4AL_F814B02F1, Traes_4AS_02695A06F, Traes_4AS_174B77945, Traes_4AS_25390D773, Traes_4AS_386DFAD46, Traes_4AS_39170D700, Traes_4AS_44695D5A8, Traes_4AS_44D1DF2CA, Traes_4AS_491EF4D7F, Traes_4AS_598F6C8F5, Traes_4AS_683E7BCE1, Traes_4AS_7D3EEB3A7, Traes_4AS_8A5B41C63, Traes_4AS_8E7D137781, Traes_4AS_90CC29CAA,
Traes_4AS_986660F27, Traes_4AS_9ECDC8629, Traes_4AS_DA5C35199, Traes_4AS_DB403BDB6, Traes_4AS_EA88238D8, Traes_4AS_FD9FAE3D8, Traes_4BL_09910AFF8, Traes_4BL_1625AD8B8, Traes_4BL_1A04707C5, Traes_4BL_3A376EDFD, Traes_4BL_51CB77408, Traes_4BL_6D8564E44, Traes_4BL_6E95D642C, Traes_4BL_729E014A6, Traes_4BL_80341C1C2, Traes_4BL_80E33158E, Traes_4BL_8FCA8CED0, Traes_4BL_9A9FDF698, Traes_4BL_A71648154, Traes_4BL_AD73281B3, Traes_4BL_B18890F5D, Traes_4BL_B902E85F5, Traes_4BL_B93789DA3, Traes_4BL_C95DEC4F9, Traes_4BL_E238BBA90,
Traes_4BL_E4BFEC7C3, Traes_4BL_FD0D3B74A, Traes_4BS_09FC3738D, Traes_4BS_0AACB12E3, Traes_4BS_0D2EA290D, Traes_4BS_1BA2AF777, Traes_4BS_1DE42ACC4, Traes_4BS_39170D700, Traes_4BS_3FC1A4939, Traes_4BS_5E37B93A8, Traes_4BS_6F5D015E1, Traes_4BS_829218458, Traes_4BS_84C9C0C4E, Traes_4BS_84D913A2E, Traes_4BS_B0275259F, Traes_4BS_B11E1777E, Traes_4BS_B37F20F32, Traes_4BS_BDBC1B1FA, Traes_4BS_BE761A604, Traes_4BS_C50CA2B4C, Traes_4DL_21C202E37, Traes_4DL_2922E43F6, Traes_4DL_2C517E8D4, Traes_4DL_348E3117B, Traes_4DL_36D5EAC55,
Traes_4DL_39170D700, Traes_4DL_441EC23DF, Traes_4DL_4D6F6E07C, Traes_4DL_6787E0674, Traes_4DL_6B49671EE, Traes_4DL_74F91F3BD, Traes_4DL_7A688107B, Traes_4DL_8150ABA14, Traes_4DL_8B0CB76BC, Traes_4DL_9380704CA, Traes_4DL_A56CAE1AB, Traes_4DL_B75BA7E6C, Traes_4DL_BD03F3593, Traes_4DL_C1967644E, Traes_4DL_C249031C0, Traes_4DL_D18AAD436, Traes_4DL_F63F53885, Traes_4DL_F8AEF22A2, Traes_4DL_FB0979462, Traes_4DL_FE570FBCE, Traes_4DS_080C3A615, Traes_4DS_083223974, Traes_4DS_178EAD27A, Traes_4DS_2C6FC6685, Traes_4DS_339CBEA25,
Traes_4DS_3C177E1A3, Traes_4DS_45BF2833B, Traes_4DS_4DD992DAD, Traes_4DS_589AA9AFD, Traes_4DS_687F71DC5, Traes_4DS_B6D778B5C, Traes_4DS_BF39ED107, Traes_4DS_C945D27BF, Traes_4DS_CB9C8D689, Traes_4DS_D39C3F0D2, Traes_4DS_D41BE51F6, Traes_4DS_E607D3719, Traes_4DS_E8591A581, Traes_5AL_000335ABC, Traes_5AL_0258FDB9B, Traes_5AL_0E154DAE9, Traes_5AL_15BAC1F6B, Traes_5AL_20913135C, Traes_5AL_288D3A2F4, Traes_5AL_2D155BBEF, Traes_5AL_2F97350D2, Traes_5AL_3517C0CE2, Traes_5AL_3B04DCD8A, Traes_5AL_4A2E14FF8, Traes_5AL_4F083B77E,
Traes_5AL_57AC18504, Traes_5AL_5B357EA90, Traes_5AL_637B13721, Traes_5AL_716D8F1E0, Traes_5AL_729E014A6, Traes_5AL_75D322EBE, Traes_5AL_7837BC391, Traes_5AL_821898B2E, Traes_5AL_887144AB5, Traes_5AL_8F1BDED97, Traes_5AL_9837AA11A, Traes_5AL_ACB202E80, Traes_5AL_AE2664452, Traes_5AL_B1B633AE9, Traes_5AL_C2DB28F20, Traes_5AL_C7848DB36, Traes_5AL_C9159E011, Traes_5AL_D05BE87FD, Traes_5AL_DE8D07259, Traes_5AL_E4B33807F, Traes_5AL_F2258FD30, Traes_5AL_FCC14084D, Traes_5AL_FDB0653DE, Traes_5AL_FEDEFAFCE, Traes_5AL_FFA581598,
Traes_5AS_127D58E71, Traes_5AS_29D806E9D, Traes_5AS_39170D700, Traes_5AS_46DF79652, Traes_5AS_5104E81D9, Traes_5AS_51689D8AF, Traes_5AS_729E014A6, Traes_5AS_A3881C198, Traes_5AS_B12070CBD, Traes_5AS_CEF869124, Traes_5AS_E1F692526, Traes_5AS_FECFF9702, Traes_5BL_04CF9526F, Traes_5BL_06A6C7482, Traes_5BL_0C649141B, Traes_5BL_0DF672776, Traes_5BL_1C87E7E50, Traes_5BL_1CCC2E0A4, Traes_5BL_1D794495E, Traes_5BL_1E484F41F, Traes_5BL_1F502BF71, Traes_5BL_2226B7CED, Traes_5BL_279E544A7, Traes_5BL_29E67A946, Traes_5BL_2F28515DE,
Traes_5BL_3CEA3D2B4, Traes_5BL_41F9FAA36, Traes_5BL_4B4BEC652, Traes_5BL_52DC7F344, Traes_5BL_5391EC4A0, Traes_5BL_557B102C4, Traes_5BL_68C50B3B5, Traes_5BL_6BB66EBFB, Traes_5BL_6C7607D7A, Traes_5BL_7F024627B, Traes_5BL_7F59B65A3, Traes_5BL_873E079B3, Traes_5BL_88E594FCF, Traes_5BL_94E74ECFE, Traes_5BL_9B1F586B0, Traes_5BL_A0350B6AB, Traes_5BL_A3792B231, Traes_5BL_A89BFEF6C, Traes_5BL_A9AF21786, Traes_5BL_AC016C8E2, Traes_5BL_B3B7CCF0D, Traes_5BL_B3C05BE6C, Traes_5BL_C17FFBEB8, Traes_5BL_DAF733D4D, Traes_5BL_DE557099D,
Traes_5BL_E3B4CA318, Traes_5BL_E92009521, Traes_5BL_F3018E8CA, Traes_5BL_F4F2638AA, Traes_5BL_F61772C99, Traes_5BL_FC4E5FB7C, Traes_5BL_FE2CADC31, Traes_5BS_2D6C53E86, Traes_5BS_46788BF6E, Traes_5BS_56C3CD7DA, Traes_5BS_89E16951F, Traes_5BS_983F8F88B, Traes_5BS_A0C14702C, Traes_5BS_BA94DD986, Traes_5BS_BEAE8B4FF, Traes_5BS_C0218A04A, Traes_5BS_DFCC9863A, Traes_5BS_F8C1EF344, Traes_5DL_04CD1FDBC, Traes_5DL_0A7630D1E, Traes_5DL_1C408ED3D, Traes_5DL_227F37A1B, Traes_5DL_26C867084, Traes_5DL_294C4EDB3, Traes_5DL_2ECC95D78,
Traes_5DL_2F28515DE, Traes_5DL_301E0CB01, Traes_5DL_354B64946, Traes_5DL_39926945A, Traes_5DL_3E387C783, Traes_5DL_5D1620AA5, Traes_5DL_5F223C713, Traes_5DL_67EF60096, Traes_5DL_70726F5E9, Traes_5DL_7CD048760, Traes_5DL_8C3E32714, Traes_5DL_8C9E4AEE1, Traes_5DL_975EC6795, Traes_5DL_98B958713, Traes_5DL_9B1786E55, Traes_5DL_9C4EA29FC, Traes_5DL_A0AEC0694, Traes_5DL_A94BE5252, Traes_5DL_A9B098305, Traes_5DL_B1DDA0330, Traes_5DL_B1E2378F2, Traes_5DL_C8AC411F1, Traes_5DL_CB381C808, Traes_5DL_CD148E95F, Traes_5DL_CE48C5E39,
Traes_5DL_D0E16F980, Traes_5DL_D14ED05B6, Traes_5DL_D71C78ED5, Traes_5DL_D994DF96F, Traes_5DL_DF70D5986, Traes_5DL_E19EB636D, Traes_5DL_EE5C46106, Traes_5DL_F96B51CD6, Traes_5DL_FCB8BFE07, Traes_5DL_FCE0A7B17, Traes_5DL_FFD922B8E, Traes_5DS_080AB3EFD, Traes_5DS_1D1435D04, Traes_5DS_1E0C2280E, Traes_5DS_286CDF1FE1, Traes_5DS_29E67A946, Traes_5DS_2A5895789, Traes_5DS_2F28515DE, Traes_5DS_3CDA32B3D, Traes_5DS_4408930D5, Traes_5DS_4EDBC13BB, Traes_5DS_5143441CB, Traes_5DS_51F474DBB, Traes_5DS_6B51C7989, Traes_5DS_EC1E11284,
Traes_5DS_F5B6E5434, Traes_6AL_0361DD7E9, Traes_6AL_0DBCD91FC, Traes_6AL_0E21C52D0, Traes_6AL_14FDE9BF8, Traes_6AL_1577B6A97, Traes_6AL_279FFF8B0, Traes_6AL_2A7DFCD46, Traes_6AL_328012CF3, Traes_6AL_37293D4A7, Traes_6AL_39170D700, Traes_6AL_3C54FC349, Traes_6AL_45504B16E, Traes_6AL_4CCBB8843, Traes_6AL_50861A308, Traes_6AL_5BFB40DEE, Traes_6AL_5C48AC7D7, Traes_6AL_7D53B4542, Traes_6AL_AF75FDD5E, Traes_6AL_C41FC1A58, Traes_6AL_DAA2D7F8A, Traes_6AL_E1A4B9363, Traes_6AL_E691E500A, Traes_6AL_EBF361E1D, Traes_6AL_EF0BCD705,
Traes_6AL_F7C7333CE, Traes_6AL_FC4231BAF, Traes_6AL_FD7CB5B631, Traes_6AS_157068AD9, Traes_6AS_1F89E7AC7, Traes_6AS_2409DD2E9, Traes_6AS_281AF94BC, Traes_6AS_29B3E9858, Traes_6AS_39170D700, Traes_6AS_5FBDA08D71, Traes_6AS_6618A2CE8, Traes_6AS_67671689C, Traes_6AS_6950CCDF4, Traes_6AS_6966935E4, Traes_6AS_9C5DA684C, Traes_6AS_DDF619F9F, Traes_6AS_E690A27CA, Traes_6AS_F47C7B79C, Traes_6BL_1CAB99285, Traes_6BL_1EF186DB4, Traes_6BL_3DB030A94, Traes_6BL_3F7AB4E9B, Traes_6BL_435A95A74, Traes_6BL_4FD5BE212, Traes_6BL_539CC251D,
Traes_6BL_55882F049, Traes_6BL_57FC6AD11, Traes_6BL_6F18AFCE3, Traes_6BL_753655AF8, Traes_6BL_75E8A2888, Traes_6BL_7EBA15B04, Traes_6BL_8EC8592AF, Traes_6BL_8ECA4665C, Traes_6BL_9ACF2DC77, Traes_6BL_9EF185F05, Traes_6BL_AE9295107, Traes_6BL_B60BA937F, Traes_6BL_CE6610624, Traes_6BL_E1FB99DBD, Traes_6BL_E2F8DAB34, Traes_6BL_F330E7BCB, Traes_6BS_3A477A535, Traes_6BS_7388DE5F9, Traes_6BS_85AA7A67F, Traes_6BS_AA1B5BD82, Traes_6BS_C3D2EA10C, Traes_6BS_D91DC9A31, Traes_6DL_03A05A5D7, Traes_6DL_0BDEC2CC71, Traes_6DL_119F2A402,
Traes_6DL_1E9B3345F, Traes_6DL_259F447AA, Traes_6DL_264860B81, Traes_6DL_2CA635009, Traes_6DL_315652308, Traes_6DL_36006E6FD, Traes_6DL_365F9D5C8, Traes_6DL_39170D700, Traes_6DL_3A44079B9, Traes_6DL_478A5F48C, Traes_6DL_4D6EBF4B5, Traes_6DL_6B5376399, Traes_6DL_710F6519F, Traes_6DL_7F433D792, Traes_6DL_841304DCB, Traes_6DL_863601FBE, Traes_6DL_9010B3104, Traes_6DL_9872F14C6, Traes_6DL_9FAEC67A9, Traes_6DL_A56203CAE, Traes_6DL_ACDFD5ED2, Traes_6DL_C1571283B, Traes_6DL_C1DF9A66C, Traes_6DL_C9D547BF6, Traes_6DL_D3EA19F4E,
Traes_6DL_E5346725E, Traes_6DL_F014674D8, Traes_6DS_014CFA8CB, Traes_6DS_0A63BBC50, Traes_6DS_12F5EA13A, Traes_6DS_2DCB2162F, Traes_6DS_6A0696911, Traes_6DS_731D6507E, Traes_6DS_88358F26F, Traes_6DS_90DF8DF85, Traes_6DS_9E3692011, Traes_6DS_B7BE8536D, Traes_6DS_B7D1AFB40, Traes_6DS_C2E0F7B0F, Traes_6DS_C89CDEA0E, Traes_6DS_D82A14413, Traes_6DS_E745E946C, Traes_6DS_E9D8FA12F, Traes_6DS_EBC152F16, Traes_6DS_F664B2FA0, Traes_7AL_000E0A8FA, Traes_7AL_0A01F6347, Traes_7AL_0C2D468F8, Traes_7AL_1070DBD71, Traes_7AL_16DE994DE,
Traes_7AL_1A6E009EA, Traes_7AL_303869441, Traes_7AL_33337F310, Traes_7AL_354E12EFD, Traes_7AL_39170D700, Traes_7AL_4436CD5BC, Traes_7AL_637213401, Traes_7AL_6667D006B, Traes_7AL_6B8ED8BAE, Traes_7AL_6C94D6216, Traes_7AL_87BB8252F, Traes_7AL_8AE350A91, Traes_7AL_96365701D, Traes_7AL_B0D69806F, Traes_7AL_B2D32A4AC, Traes_7AL_D45376F32, Traes_7AL_DF5F14B2B, Traes_7AL_EB3F7A0BF, Traes_7AL_EC80F728D, Traes_7AS_001AE9A93, Traes_7AS_090A5DE65, Traes_7AS_1A3F38870, Traes_7AS_1D7F57FB9, Traes_7AS_317F1D8A8, Traes_7AS_35615909F,
Traes_7AS_39170D700, Traes_7AS_40550EEC0, Traes_7AS_52369567D, Traes_7AS_60857DEDD, Traes_7AS_654E4CF22, Traes_7AS_6FB647538, Traes_7AS_729E014A6, Traes_7AS_9A759DD28, Traes_7AS_AC78A59B0, Traes_7AS_BBD75E353, Traes_7AS_BD1F4F597, Traes_7AS_C7892A2C8, Traes_7AS_C7FCFF2B7, Traes_7AS_F0C844C22, Traes_7AS_F5102FC6C, Traes_7BL_087FEA614, Traes_7BL_3AC9D6962, Traes_7BL_5AB16298E1, Traes_7BL_6E9F300D7, Traes_7BL_850250C2D, Traes_7BL_88BAA38C6, Traes_7BL_89A24C544, Traes_7BL_9F1904C9A, Traes_7BL_B8DC00AAD, Traes_7BL_CFD592414,
Traes_7BL_D883CBF5B, Traes_7BL_FA6132579, Traes_7BS_01852C02B, Traes_7BS_039B2672C, Traes_7BS_03ADEA9D6, Traes_7BS_0DAB2FCC9, Traes_7BS_1CBF2C876, Traes_7BS_1D9F44049, Traes_7BS_3232D7FAC, Traes_7BS_33B5A5D5C, Traes_7BS_33FEE17C4, Traes_7BS_3FD792335, Traes_7BS_5184174A9, Traes_7BS_5D60BF43A, Traes_7BS_6D3E442021, Traes_7BS_7376408A9, Traes_7BS_97A3CD43D, Traes_7BS_A7BFD0993, Traes_7BS_AA8503E1D, Traes_7BS_BF392E4AF, Traes_7BS_D22B12504, Traes_7BS_D48ECD082, Traes_7BS_DD535BC94, Traes_7DL_01C740737, Traes_7DL_11CFCAD46,
Traes_7DL_1916B1C53, Traes_7DL_1A10EA550, Traes_7DL_285701187, Traes_7DL_2A079DBC4, Traes_7DL_3425728D1, Traes_7DL_35C4D1A4C, Traes_7DL_360499698, Traes_7DL_39170D700, Traes_7DL_39720E4C1, Traes_7DL_428992600, Traes_7DL_429AF48FB, Traes_7DL_53FE7ED2B, Traes_7DL_62ED0C2D9, Traes_7DL_7602FDF64, Traes_7DL_77A519532, Traes_7DL_7857A455A, Traes_7DL_82360D4EE, Traes_7DL_82360D4EE1, Traes_7DL_85A6FC0F2, Traes_7DL_85F15FD45, Traes_7DL_A7645D9D7, Traes_7DL_C1A4DA03D, Traes_7DL_CFEFE280C, Traes_7DL_E6BF37A29, Traes_7DL_EC536CF1C,
Traes_7DL_EE2F66851, Traes_7DL_F046C306B, Traes_7DL_F2F257B36, Traes_7DL_F4972CA5C, Traes_7DL_F67B7AB7E, Traes_7DL_FB1EEEE4F, Traes_7DL_FC4CCE028, Traes_7DL_FF7EF4A26, Traes_7DS_0E80E4836, Traes_7DS_18567A35B, Traes_7DS_25ED48B17, Traes_7DS_451E2F060, Traes_7DS_485E7E61C, Traes_7DS_487069DA3, Traes_7DS_4A6808F19, Traes_7DS_4BBC10F3A, Traes_7DS_581C93D9F, Traes_7DS_6981678CD, Traes_7DS_73B35E079, Traes_7DS_7525CE596, Traes_7DS_7B18D90B9, Traes_7DS_84B8DB2CF, Traes_7DS_93F9ED9BE, Traes_7DS_9C23CBC65, Traes_7DS_A143DCF75,
Traes_7DS_A1673EBA1, Traes_7DS_A4CA05A36, Traes_7DS_BD1770FB1, Traes_7DS_C0D04B456, Traes_7DS_C1334C63D, Traes_7DS_CE6195564, Traes_7DS_CEE0836BF, Traes_7DS_CF8DFD866, Traes_7DS_D13FF02E9, Traes_7DS_D4E787E78, Traes_7DS_DFF4A032D, Traes_7DS_EDFEC6089, Traes_7DS_F16F4AA0F, Traes_7DS_FC3851C11
